L-threonine biosynthesis in Azomonas macrocytogenes

Class: Amino-acid biosynthesis. Proteins placed by automatic annotation (unreviewed entries).

Sub-pathway: L-threonine from L-aspartate
Step 1 of 5: aspartate kinase (EC 2.7.2.4). Genes: FHR87_003410 (A0A839T658)
  L-aspartate + ATP = 4-phospho-L-aspartate + ADP [RHEA:23776]
Step 2 of 5: aspartate-semialdehyde dehydrogenase (EC 1.2.1.11). Genes: asd (FHR87_001945, A0A839T3G3)
  L-aspartate 4-semialdehyde + phosphate + NADP(+) = 4-phospho-L-aspartate + NADPH + H(+) [RHEA:24284]
Step 3 of 5: homoserine dehydrogenase (EC 1.1.1.3). Genes: FHR87_000031 (A0A839SWA2)
  L-homoserine + NAD(+) = L-aspartate 4-semialdehyde + NADH + H(+) [RHEA:15757]
Step 4 of 5: homoserine kinase (EC 2.7.1.39). Genes: thrB (FHR87_001658, A0A839T6F5)
  L-homoserine + ATP = O-phospho-L-homoserine + ADP + H(+) [RHEA:13985]
Step 5 of 5: threonine synthase (EC 4.2.3.1). Genes: FHR87_000030 (A0A839SZG5)
  O-phospho-L-homoserine + H2O = L-threonine + phosphate [RHEA:10840]
